# hsa-miR-106b-3p
Organism: Homo sapiens
Evidence: text mining, prediction, high-throughput screens or automatic expansion of pathway diagrams; not curated as such by hand
Identifier: MIMAT0004672

Text-mined or predicted regulation:
- Transcription factors without a cited paper, each regulates transcription of hsa-miR-106b-3p: BCL3 [ENCODE]